Organism: Dentipellis fragilis. Proteins placed by automatic annotation (unreviewed entries).

Sub-pathway: 5-amino-1-(5-phospho-D-ribosyl)imidazole from N(2)-formyl-N(1)-(5-phospho-D-ribosyl)glycinamide
Step 1 of 2: phosphoribosylformylglycinamidine synthase (EC 6.3.5.3). Genes: EVG20_g4936 (A0A4Y9YWN5)
  N(2)-formyl-N(1)-(5-phospho-beta-D-ribosyl)glycinamide + L-glutamine + ATP + H2O = 2-formamido-N(1)-(5-O-phospho-beta-D-ribosyl)acetamidine + L-glutamate + ADP + phosphate + H(+) [RHEA:17129]
Step 2 of 2: phosphoribosylformylglycinamidine cyclo-ligase (EC 6.3.3.1); phosphoribosylamine--glycine ligase (EC 6.3.4.13). Genes: EVG20_g595 (A0A4Y9ZCA7)
  2-formamido-N(1)-(5-O-phospho-beta-D-ribosyl)acetamidine + ATP = 5-amino-1-(5-phospho-beta-D-ribosyl)imidazole + ADP + phosphate + H(+) [RHEA:23032]
  5-phospho-beta-D-ribosylamine + glycine + ATP = N(1)-(5-phospho-beta-D-ribosyl)glycinamide + ADP + phosphate + H(+) [RHEA:17453]

Sub-pathway: 5-amino-1-(5-phospho-D-ribosyl)imidazole-4-carboxylate from 5-amino-1-(5-phospho-D-ribosyl)imidazole (carboxylase route)
Step 1 of 1: phosphoribosylaminoimidazole carboxylase (EC 4.1.1.21). Genes: EVG20_g8056 (A0A4Y9Y828)
  5-amino-1-(5-phospho-D-ribosyl)imidazole-4-carboxylate + H(+) = 5-amino-1-(5-phospho-beta-D-ribosyl)imidazole + CO2 [RHEA:10792]

Sub-pathway: 5-amino-1-(5-phospho-D-ribosyl)imidazole-4-carboxamide from 5-amino-1-(5-phospho-D-ribosyl)imidazole-4-carboxylate
Step 2 of 2: adenylosuccinate lyase (EC 4.3.2.2). Genes: EVG20_g6960 (A0A4Y9YJB5)
  N(6)-(1,2-dicarboxyethyl)-AMP = fumarate + AMP [RHEA:16853]
  (2S)-2-[5-amino-1-(5-phospho-beta-D-ribosyl)imidazole-4-carboxamido]succinate = 5-amino-1-(5-phospho-beta-D-ribosyl)imidazole-4-carboxamide + fumarate [RHEA:23920]

Sub-pathway: IMP from 5-formamido-1-(5-phospho-D-ribosyl)imidazole-4-carboxamide
Step 1 of 1: IMP cyclohydrolase (EC 3.5.4.10); phosphoribosylaminoimidazolecarboxamide formyltransferase (EC 2.1.2.3). Genes: EVG20_g3628 (A0A4Y9Z357)
  IMP + H2O = 5-formamido-1-(5-phospho-D-ribosyl)imidazole-4-carboxamide [RHEA:18445]
  (6R)-10-formyltetrahydrofolate + 5-amino-1-(5-phospho-beta-D-ribosyl)imidazole-4-carboxamide = 5-formamido-1-(5-phospho-D-ribosyl)imidazole-4-carboxamide + (6S)-5,6,7,8-tetrahydrofolate [RHEA:22192]

Not placed at a step:
Member: methionine adenosyltransferase (EC 2.5.1.6). Genes: EVG20_g6901 (A0A4Y9YHL3)
  L-methionine + ATP + H2O = S-adenosyl-L-methionine + phosphate + diphosphate [RHEA:21080]
Other members. Genes: EVG20_g10366 (A0A4Y9XSY4), EVG20_g7842 (A0A4Y9YB82)

Pathway: IMP biosynthesis via de novo pathway (purine metabolism) in Dentipellis fragilis.
